EIF5A hypusination in Cucurbita moschata

Class: Protein modification. Proteins placed by automatic annotation (unreviewed entries).

Member: deoxyhypusine monooxygenase (EC 1.14.99.29). Genes: LOC111460813 (A0A6J1H786)
  [eIF5A protein]-deoxyhypusine + AH2 + O2 = [eIF5A protein]-hypusine + A + H2O [RHEA:14101]
